Adenosylcobalamin biosynthesis in Ferrovum myxofaciens

Class: Cofactor biosynthesis. Proteins placed by automatic annotation (unreviewed entries).

Sub-pathway: cob(II)yrinate a,c-diamide from precorrin-2 (aerobic route)
Step 1 of 10: precorrin-2 C(20)-methyltransferase (EC 2.1.1.130). Genes: cbiL (FEMY_13570, A0A8F3DYD1)
  precorrin-2 + S-adenosyl-L-methionine = precorrin-3A + S-adenosyl-L-homocysteine + H(+) [RHEA:16841]

Sub-pathway: cob(II)yrinate a,c-diamide from sirohydrochlorin (anaerobic route)
Step 6 of 10: cobalt-precorrin-5B (C(1))-methyltransferase (EC 2.1.1.195). Genes: cbiD (FEMY_13550, A0A8F3DXV9)
  Co-precorrin-5B + S-adenosyl-L-methionine = Co-precorrin-6A + S-adenosyl-L-homocysteine [RHEA:26285]

Sub-pathway: adenosylcobalamin from cob(II)yrinate a,c-diamide
Step 2 of 7: corrinoid adenosyltransferase (EC 2.5.1.17). Genes: btuR (FEMY_06950, A0A149VZQ1)
  2 cob(II)alamin + reduced [electron-transfer flavoprotein] + 2 ATP = 2 adenosylcob(III)alamin + 2 triphosphate + oxidized [electron-transfer flavoprotein] + 3 H(+) [RHEA:28671]
  2 cob(II)yrinate a,c diamide + reduced [electron-transfer flavoprotein] + 2 ATP = 2 adenosylcob(III)yrinate a,c-diamide + 2 triphosphate + oxidized [electron-transfer flavoprotein] + 3 H(+) [RHEA:11528]
Step 5 of 7: adenosylcobinamide-phosphate guanylyltransferase (EC 2.7.7.62); adenosylcobinamide kinase (EC 2.7.1.156). Genes: cobP (FEMY_07170, A0A8F3E2D1)
  adenosylcob(III)inamide phosphate + GTP + H(+) = adenosylcob(III)inamide-GDP + diphosphate [RHEA:22712]
  adenosylcob(III)inamide + ATP = adenosylcob(III)inamide phosphate + ADP + H(+) [RHEA:15769]
  adenosylcob(III)inamide + GTP = adenosylcob(III)inamide phosphate + GDP + H(+) [RHEA:15765]
Step 7 of 7: adenosylcobinamide-GDP ribazoletransferase (EC 2.7.8.26). Genes: cobS (FEMY_07200, A0A8F3IIZ9)
  alpha-ribazole 5'-phosphate + adenosylcob(III)inamide-GDP = adenosylcob(III)alamin 5'-phosphate + GMP + H(+) [RHEA:23560]
  alpha-ribazole + adenosylcob(III)inamide-GDP = adenosylcob(III)alamin + GMP + H(+) [RHEA:16049]

Not placed at a step:
Member: threonine-phosphate decarboxylase (EC 4.1.1.81). Genes: cobD (FEMY_06990, A0A8F3IFU8)
  O-phospho-L-threonine + H(+) = (R)-1-aminopropan-2-yl phosphate + CO2 [RHEA:11492]
Other members. Genes: cbiF (FEMY_13520, A0A149VY10), cbiH (FEMY_13600, A0A149VY43), cbiB (FEMY_06980, A0A149VZL9), cobQ (FEMY_07000, A0A859A9D6), cobL (FEMY_13560, A0A859ABD3), cobH (FEMY_13540, A0A8F3E0Y9)
